Organism: Eolophus roseicapilla. Proteins placed by automatic annotation (unreviewed entries).

Sub-pathway: N-acetylputrescine from putrescine
Step 1 of 1: diamine N-acetyltransferase (EC 2.3.1.57). Genes: Sat1 (EOLROS_R09580, A0A851Y7M9)
  an alkane-alpha,omega-diamine + acetyl-CoA = an N-acetylalkane-alpha,omega-diamine + CoA + H(+) [RHEA:11116]
  spermidine + acetyl-CoA = N(1)-acetylspermidine + CoA + H(+) [RHEA:28150]
  spermine + acetyl-CoA = N(1)-acetylspermine + CoA + H(+) [RHEA:33099]

Pathway: putrescine degradation (amine and polyamine degradation) in Eolophus roseicapilla.
